Organism: Neotabrizicola shimadae. Proteins placed by automatic annotation (unreviewed entries).

Sub-pathway: L-homocysteine from S-adenosyl-L-homocysteine
Step 1 of 1: adenosylhomocysteinase (EC 3.13.2.1). Genes: ahcY (JO391_19625, A0A8G1ED74)
  S-adenosyl-L-homocysteine + H2O = L-homocysteine + adenosine [RHEA:21708]

Pathway: L-homocysteine biosynthesis (amino-acid biosynthesis) in Neotabrizicola shimadae.
